L-proline biosynthesis in Qipengyuania soli

Class: Amino-acid biosynthesis. Proteins placed by automatic annotation (unreviewed entries).

Sub-pathway: L-glutamate 5-semialdehyde from L-glutamate
Step 1 of 2: glutamate 5-kinase (EC 2.7.2.11). Genes: proB (IRL76_02250, A0A7S8F721)
  L-glutamate + ATP = L-glutamyl 5-phosphate + ADP [RHEA:14877]
Step 2 of 2: glutamate-5-semialdehyde dehydrogenase (EC 1.2.1.41). Genes: proA (IRL76_06700, A0A7S8F6Y3)
  L-glutamate 5-semialdehyde + phosphate + NADP(+) = L-glutamyl 5-phosphate + NADPH + H(+) [RHEA:19541]

Sub-pathway: L-proline from L-glutamate 5-semialdehyde
Step 1 of 1: pyrroline-5-carboxylate reductase (EC 1.5.1.2). Genes: proC (IRL76_06695, A0A7S8IVX9)
  L-proline + NAD(+) = (S)-1-pyrroline-5-carboxylate + NADH + 2 H(+) [RHEA:14105]
  L-proline + NADP(+) = (S)-1-pyrroline-5-carboxylate + NADPH + 2 H(+) [RHEA:14109]
